Betaine biosynthesis via choline pathway in Adineta steineri

Class: Amine and polyamine biosynthesis. Proteins placed by automatic annotation (unreviewed entries).

Sub-pathway: betaine aldehyde from choline (monooxygenase route)
Step 1 of 1: choline monooxygenase (EC 1.14.15.7). Genes: QVE165_LOCUS6196 (A0A813VK96), QVE165_LOCUS11181 (A0A813X8A1), QVE165_LOCUS65203 (A0A815YY41)
  choline + 2 reduced [2Fe-2S]-[ferredoxin] + O2 + 2 H(+) = betaine aldehyde hydrate + 2 oxidized [2Fe-2S]-[ferredoxin] + H2O [RHEA:17769]
